Organism: Sequoiadendron giganteum
Source: MapMan bin assignment (PLAZA 5.0)

Genes assigned to this bin (1):
- SEGI_03568

MapMan bin: Protein biosynthesis > organelle machinery > mitochondrial ribosome > small ribosomal subunit proteome > component mtRPS9
Identifier: 17.7.1.2.7
Parent bin: Protein biosynthesis > organelle machinery > mitochondrial ribosome > small ribosomal subunit proteome
